Organism: Prosthecomicrobium pneumaticum. Proteins placed by automatic annotation (unreviewed entries).

Sub-pathway: protein N(6)-(lipoyl)lysine from octanoyl-[acyl-carrier-protein]
Step 1 of 2: lipoyl(octanoyl) transferase (EC 2.3.1.181). Genes: lipB (GGQ63_003260, A0A7W9L357)
  octanoyl-[ACP] + L-lysyl-[protein] = N(6)-octanoyl-L-lysyl-[protein] + holo-[ACP] + H(+) [RHEA:17665]
Step 2 of 2: lipoyl synthase (EC 2.8.1.8). Genes: lipA (GGQ63_000258, A0A7W9CSP9)
  [[Fe-S] cluster scaffold protein carrying a second [4Fe-4S](2+) cluster] + N(6)-octanoyl-L-lysyl-[protein] + 2 oxidized [2Fe-2S]-[ferredoxin] + 2 S-adenosyl-L-methionine + 4 H(+) = [[Fe-S] cluster scaffold protein] + N(6)-[(R)-dihydrolipoyl]-L-lysyl-[protein] + 4 Fe(3+) + 2 hydrogen sulfide + 2 5'-deoxyadenosine + 2 L-methionine + 2 reduced [2Fe-2S]-[ferredoxin] [RHEA:16585]

Pathway: protein lipoylation via endogenous pathway (protein modification) in Prosthecomicrobium pneumaticum.
